Chorismate biosynthesis in Kribbella soli

Class: Metabolic intermediate biosynthesis. Proteins placed by automatic annotation (unreviewed entries).

Sub-pathway: chorismate from D-erythrose 4-phosphate and phosphoenolpyruvate
Step 1 of 7: 3-deoxy-7-phosphoheptulonate synthase (EC 2.5.1.54). Genes: E0H45_27295 (A0A4R0H4L6), E0H45_25970 (A0A4V2LZ13)
  D-erythrose 4-phosphate + phosphoenolpyruvate + H2O = 7-phospho-2-dehydro-3-deoxy-D-arabino-heptonate + phosphate [RHEA:14717]
Step 2 of 7: 3-dehydroquinate synthase (EC 4.2.3.4). Genes: aroB (E0H45_19975, A0A4R0HKA5)
  7-phospho-2-dehydro-3-deoxy-D-arabino-heptonate = 3-dehydroquinate + phosphate [RHEA:21968]
Step 3 of 7: 3-dehydroquinate dehydratase (EC 4.2.1.10). Genes: aroQ (E0H45_19955, A0A4R0HCK9)
  3-dehydroquinate = 3-dehydroshikimate + H2O [RHEA:21096]
Step 5 of 7: shikimate kinase (EC 2.7.1.71). Genes: aroK (E0H45_19980, A0A4R0HFG6)
  shikimate + ATP = 3-phosphoshikimate + ADP + H(+) [RHEA:13121]
Step 6 of 7: 3-phosphoshikimate 1-carboxyvinyltransferase (EC 2.5.1.19). Genes: aroA (E0H45_00870, A0A4R0HFG3)
  3-phosphoshikimate + phosphoenolpyruvate = 5-O-(1-carboxyvinyl)-3-phosphoshikimate + phosphate [RHEA:21256]
Step 7 of 7: chorismate synthase (EC 4.2.3.5). Genes: aroC (E0H45_19985, A0A4R0HCE6)
  5-O-(1-carboxyvinyl)-3-phosphoshikimate = chorismate + phosphate [RHEA:21020]
